MapMan bin: External stimuli response > temperature > cold response > ICE-CBF cold acclimation transcriptional cascade > transcription factor (ICE1/2)
Species: Cucumis sativus
Database: MapMan bin assignment (MapMan store resource 536)
Identifier: 26.4.3.4.1
Parent bin: External stimuli response > temperature > cold response > ICE-CBF cold acclimation transcriptional cascade

Genes assigned to this bin (2):
- csav3_1g009900
- csav3_3g027730
